L-proline degradation into L-glutamate in Vibrio ordalii FS-238

Class: Amino-acid degradation. Proteins placed by automatic annotation (unreviewed entries).

Sub-pathway: L-glutamate from L-proline
Step 2 of 2: L-glutamate gamma-semialdehyde dehydrogenase (EC 1.2.1.88); proline dehydrogenase (EC 1.5.5.2). Genes: A1QS_12895 (A0A853R8Y5)
  L-glutamate 5-semialdehyde + NAD(+) + H2O = L-glutamate + NADH + 2 H(+) [RHEA:30235]
  L-proline + a quinone = (S)-1-pyrroline-5-carboxylate + a quinol + H(+) [RHEA:23784]
